Gut microbiome atlas model msp_0848: Butanoate metabolism
Organism: unclassified Lachnospiraceae (metagenomic species pangenome msp_0848)
9 reactions.
The model file names no subsystems; reactions are grouped by the subsystem or pathway that their identifiers have in BiGG, VMH, KEGG or MetaCyc, so a group may be only a fragment of its pathway.

1. (R)-Malate:NAD+ oxidoreductase (decarboxylating), EC 1.1.1.83
   NAD + D-Malate <-> NADH + CO2 + Pyruvate  (cytosol)

2. 4-Hydroxybutanoate:NAD+ oxidoreductase, EC 1.1.1.61
   NADH + H+ + 4-Oxobutanoate -> NAD + 4-Hydroxybutanoate  (cytosol)

3. acetyl-CoA: 4-hydroxybutanoate CoA transferase, EC 2.8.3.-
   Acetyl-CoA + 4-Hydroxybutanoate <-> Acetate + 4-Hydroxybutyryl-CoA  (cytosol)

4. 4-hydroxybutyryl-CoA dehydratase, EC 4.2.1.120
   4-Hydroxybutyryl-CoA <-> H2O + 3-Butenoyl-CoA  (cytosol)

5. Vinylacetyl-CoA delta3-delta2-isomerase, EC 5.3.3.3
   3-Butenoyl-CoA <-> Crotonyl-CoA  (cytosol)

6. (S,S)-Butane-2,3-diol:NAD+ oxidoreductase, EC 1.1.1.76
   NADH + H+ + ACTN -> NAD + (S,S)-2,3-Butanediol  (cytosol)

7. rxn02527, EC 1.1.1.-
   NADH + H+ + Butanal -> NAD + n-Butanol  (cytosol)

8. rxn02528, EC 1.1.1.-
   NADPH + H+ + Butanal <-> NADP + n-Butanol  (cytosol)

9. 3-Butyn-1-al:NAD+ oxidoreductase, EC 1.2.1.3
   H2O + NAD + 3-Butyn-1-al -> NADH + 2 H+ + 3-Butynoate  (cytosol)